# External stimuli response > light > UV-A/blue light > PLP-mediated photoperception > photoreceptor (PLP)

Organism: Aquilegia oxysepala
Source: MapMan bin assignment (PLAZA 5.0)

Genes assigned to this bin (1):
- Aqoxy3G00779

Identifier: 26.1.2.4.1
Parent bin: External stimuli response > light > UV-A/blue light > PLP-mediated photoperception
